# Lipoic acid metabolism - Barrientosiimonas endolithica
KEGG pathway bei00785
Organism: Barrientosiimonas endolithica (Prokaryotes > Bacteria > Actinomycetota > Barrientosiimonas)
Derived from the reference map by orthology, which does not show that the pathway is active here.
Class: Metabolism > Metabolism of cofactors and vitamins

Pyruvate oxidation, pyruvate => acetyl-CoA (module M00307, complete in this genome):
1. Pyruvate + Thiamin diphosphate => 2-(alpha-Hydroxyethyl)thiamine diphosphate. Pyruvate + Thiamin diphosphate <=> 2-(alpha-Hydroxyethyl)thiamine diphosphate + CO2 (R00014, EC 1.2.4.1). Catalysed by pyruvate dehydrogenase E1 component: aceE (GCM100_20700).
2. 2-(alpha-Hydroxyethyl)thiamine diphosphate + Enzyme N6-(lipoyl)lysine <=> [Dihydrolipoyllysine-residue acetyltransferase] S-acetyldihydrolipoyllysine + Thiamin diphosphate (R03270, EC 1.2.4.1). Catalysed by pyruvate dehydrogenase E1 component: aceE.
3. [Dihydrolipoyllysine-residue acetyltransferase] S-acetyldihydrolipoyllysine => Acetyl-CoA + Enzyme N6-(dihydrolipoyl)lysine. Acetyl-CoA + Enzyme N6-(dihydrolipoyl)lysine <=> CoA + [Dihydrolipoyllysine-residue acetyltransferase] S-acetyldihydrolipoyllysine (R02569, EC 2.3.1.12). Catalysed by pyruvate dehydrogenase E2 component (dihydrolipoyllysine-residue acetyltransferase): GCM100_13600.
- Alternative to steps 1-3: Pyruvate => Acetyl-CoA. Pyruvate + CoA + NAD+ <=> Acetyl-CoA + CO2 + NADH + H+ (R00209, EC 1.2.1.104). Catalysed by pyruvate dehydrogenase E1 component: aceE; dihydrolipoyl dehydrogenase: pdhD (GCM100_13610), lpdA (GCM100_20210); pyruvate dehydrogenase E2 component (dihydrolipoyllysine-residue acetyltransferase): GCM100_13600.
4. Enzyme N6-(dihydrolipoyl)lysine <=> Enzyme N6-(lipoyl)lysine. Enzyme N6-(dihydrolipoyl)lysine + NAD+ <=> Enzyme N6-(lipoyl)lysine + NADH + H+ (R07618, EC 1.8.1.4). Catalysed by dihydrolipoyl dehydrogenase: pdhD, lpdA.

Lipoic acid biosynthesis, plants and bacteria, octanoyl-ACP => dihydrolipoyl-E2/H (module M00881, complete in this genome):
1. Octanoyl-[acp] => [Lipoyl-carrier protein E2]-N6-octanoyl-L-lysine. Octanoyl-[acp] + Lipoyl-carrier protein E2 <=> [Lipoyl-carrier protein E2]-N6-octanoyl-L-lysine + Acyl-carrier protein (R12427, EC 2.3.1.181). Catalysed by lipoyl(octanoyl) transferase: lipB (GCM100_13250).
2. [Lipoyl-carrier protein E2]-N6-octanoyl-L-lysine => Enzyme N6-(dihydrolipoyl)lysine. [Lipoyl-carrier protein E2]-N6-octanoyl-L-lysine + [Fe-S] cluster scaffold protein carrying a [4Fe-4S]2+ cluster + 2 S-Adenosyl-L-methionine + 2 Reduced [2Fe-2S] ferredoxin + 8 H+ <=> Enzyme N6-(dihydrolipoyl)lysine + [Fe-S] cluster scaffold protein + 2 Hydrogen sulfide + 4 Fe2+ + 2 L-Methionine + 2 5'-Deoxyadenosine + 2 Oxidized [2Fe-2S] ferredoxin (R12423, EC 2.8.1.8). Catalysed by lipoyl synthase: lipA (GCM100_13230).
3. From the substrate of step 1: Octanoyl-[acp] => [Glycine cleavage system H]-N6-octanoyl-L-lysine. Octanoyl-[acp] + Glycine cleavage system H <=> [Glycine cleavage system H]-N6-octanoyl-L-lysine + Acyl-carrier protein (R12428, EC 2.3.1.181). Catalysed by lipoyl(octanoyl) transferase: lipB.
4. [Glycine cleavage system H]-N6-octanoyl-L-lysine => Dihydrolipoylprotein. [Glycine cleavage system H]-N6-octanoyl-L-lysine + [Fe-S] cluster scaffold protein carrying a [4Fe-4S]2+ cluster + 2 S-Adenosyl-L-methionine + 2 Reduced [2Fe-2S] ferredoxin + 8 H+ <=> Dihydrolipoylprotein + [Fe-S] cluster scaffold protein + 2 Hydrogen sulfide + 4 Fe2+ + 2 L-Methionine + 2 5'-Deoxyadenosine + 2 Oxidized [2Fe-2S] ferredoxin (R12424, EC 2.8.1.8). Catalysed by lipoyl synthase: lipA.

Glycine cleavage system (module M00621, complete in this genome):
1. Glycine + Lipoylprotein <=> [Protein]-S8-aminomethyldihydrolipoyllysine + CO2 (R03425, EC 1.4.4.2). Catalysed by glycine cleavage system P protein (glycine dehydrogenase): gcvP (GCM100_16750).
2. [Protein]-S8-aminomethyldihydrolipoyllysine + Tetrahydrofolate <=> Dihydrolipoylprotein + 5,10-Methylenetetrahydrofolate + Ammonia (R04125, EC 2.1.2.10). Catalysed by glycine cleavage system T protein (aminomethyltransferase): gcvT (GCM100_13650).
3. Dihydrolipoylprotein <=> Lipoylprotein. Dihydrolipoylprotein + NAD+ <=> Lipoylprotein + NADH + H+ (R03815, EC 1.8.1.4). Catalysed by dihydrolipoyl dehydrogenase: pdhD, lpdA.
4. From the substrate of step 2: Glycine + Tetrahydrofolate => Ammonia + 5,10-Methylenetetrahydrofolate. Glycine + Tetrahydrofolate + NAD+ <=> 5,10-Methylenetetrahydrofolate + Ammonia + CO2 + NADH + H+ (R01221, EC 1.4.1.27). Catalysed by glycine cleavage system P protein (glycine dehydrogenase): gcvP; dihydrolipoyl dehydrogenase: pdhD, lpdA; glycine cleavage system T protein (aminomethyltransferase): gcvT; glycine cleavage system H protein: gcvH (GCM100_16820).

Further reactions:
- Links Enzyme N6-(dihydrolipoyl)lysine + 2-Methylpropanoyl-CoA and [Dihydrolipoyllysine-residue (2-methylpropanoyl)transferase] S-(2-methylpropanoyl)dihydrolipoyllysine. 2-Methylpropanoyl-CoA + Enzyme N6-(dihydrolipoyl)lysine <=> CoA + [Dihydrolipoyllysine-residue (2-methylpropanoyl)transferase] S-(2-methylpropanoyl)dihydrolipoyllysine (R02662, EC 2.3.1.168). Catalysed by 2-oxoisovalerate dehydrogenase E2 component (dihydrolipoyl transacylase): GCM100_00300, GCM100_33130, GCM100_38630.
- Links Enzyme N6-(dihydrolipoyl)lysine + (S)-2-Methylbutanoyl-CoA and [Dihydrolipoyllysine-residue (2-methylpropanoyl)transferase] S-(2-methylbutanoyl)dihydrolipoyllysine. (S)-2-Methylbutanoyl-CoA + Enzyme N6-(dihydrolipoyl)lysine <=> CoA + [Dihydrolipoyllysine-residue (2-methylpropanoyl)transferase] S-(2-methylbutanoyl)dihydrolipoyllysine (R03174, EC 2.3.1.168). Catalysed by 2-oxoisovalerate dehydrogenase E2 component (dihydrolipoyl transacylase): GCM100_00300, GCM100_33130, GCM100_38630.
- Links Enzyme N6-(dihydrolipoyl)lysine + 3-Methylbutanoyl-CoA and [Dihydrolipoyllysine-residue (2-methylpropanoyl)transferase] S-(3-methylbutanoyl)dihydrolipoyllysine. 3-Methylbutanoyl-CoA + Enzyme N6-(dihydrolipoyl)lysine <=> CoA + [Dihydrolipoyllysine-residue (2-methylpropanoyl)transferase] S-(3-methylbutanoyl)dihydrolipoyllysine (R04097, EC 2.3.1.168). Catalysed by 2-oxoisovalerate dehydrogenase E2 component (dihydrolipoyl transacylase): GCM100_00300, GCM100_33130, GCM100_38630.
- 2-Oxoglutarate + Thiamin diphosphate => 3-Carboxy-1-hydroxypropyl-ThPP. 2-Oxoglutarate + Thiamin diphosphate <=> 3-Carboxy-1-hydroxypropyl-ThPP + CO2 (R00621, EC 1.2.4.2). Catalysed by multifunctional 2-oxoglutarate metabolism enzyme: kgd (GCM100_08650).
- 3-Carboxy-1-hydroxypropyl-ThPP + Enzyme N6-(lipoyl)lysine <=> [Dihydrolipoyllysine-residue succinyltransferase] S-succinyldihydrolipoyllysine + Thiamin diphosphate (R03316, EC 1.2.4.2). Catalysed by multifunctional 2-oxoglutarate metabolism enzyme: kgd.
- Links Thiamin diphosphate + 3-Methyl-2-oxobutanoic acid and 2-Methyl-1-hydroxypropyl-ThPP. 3-Methyl-2-oxobutanoic acid + Thiamin diphosphate <=> 2-Methyl-1-hydroxypropyl-ThPP + CO2 (R07599, EC 1.2.4.4). Catalysed by 2-oxoisovalerate dehydrogenase E1 component subunit alpha: pdhA_1 (GCM100_00280), pdhA_2 (GCM100_38610); 2-oxoisovalerate dehydrogenase E1 component subunit beta: GCM100_00290, GCM100_33110, GCM100_38620.
- Links 2-Methyl-1-hydroxypropyl-ThPP + Enzyme N6-(lipoyl)lysine and Thiamin diphosphate + [Dihydrolipoyllysine-residue (2-methylpropanoyl)transferase] S-(2-methylpropanoyl)dihydrolipoyllysine. 2-Methyl-1-hydroxypropyl-ThPP + Enzyme N6-(lipoyl)lysine <=> [Dihydrolipoyllysine-residue (2-methylpropanoyl)transferase] S-(2-methylpropanoyl)dihydrolipoyllysine + Thiamin diphosphate (R07600, EC 1.2.4.4). Catalysed by 2-oxoisovalerate dehydrogenase E1 component subunit alpha: pdhA_1, pdhA_2; 2-oxoisovalerate dehydrogenase E1 component subunit beta: GCM100_00290, GCM100_33110, GCM100_38620.
- Links Thiamin diphosphate + 4-Methyl-2-oxopentanoate and 3-Methyl-1-hydroxybutyl-ThPP. 4-Methyl-2-oxopentanoate + Thiamin diphosphate <=> 3-Methyl-1-hydroxybutyl-ThPP + CO2 (R07601, EC 1.2.4.4). Catalysed by 2-oxoisovalerate dehydrogenase E1 component subunit alpha: pdhA_1, pdhA_2; 2-oxoisovalerate dehydrogenase E1 component subunit beta: GCM100_00290, GCM100_33110, GCM100_38620.
- Links 3-Methyl-1-hydroxybutyl-ThPP + Enzyme N6-(lipoyl)lysine and Thiamin diphosphate + [Dihydrolipoyllysine-residue (2-methylpropanoyl)transferase] S-(3-methylbutanoyl)dihydrolipoyllysine. 3-Methyl-1-hydroxybutyl-ThPP + Enzyme N6-(lipoyl)lysine <=> [Dihydrolipoyllysine-residue (2-methylpropanoyl)transferase] S-(3-methylbutanoyl)dihydrolipoyllysine + Thiamin diphosphate (R07602, EC 1.2.4.4). Catalysed by 2-oxoisovalerate dehydrogenase E1 component subunit alpha: pdhA_1, pdhA_2; 2-oxoisovalerate dehydrogenase E1 component subunit beta: GCM100_00290, GCM100_33110, GCM100_38620.
- Links Thiamin diphosphate + (S)-3-Methyl-2-oxopentanoic acid and 2-Methyl-1-hydroxybutyl-ThPP. (S)-3-Methyl-2-oxopentanoic acid + Thiamin diphosphate <=> 2-Methyl-1-hydroxybutyl-ThPP + CO2 (R07603, EC 1.2.4.4). Catalysed by 2-oxoisovalerate dehydrogenase E1 component subunit alpha: pdhA_1, pdhA_2; 2-oxoisovalerate dehydrogenase E1 component subunit beta: GCM100_00290, GCM100_33110, GCM100_38620.
- Links 2-Methyl-1-hydroxybutyl-ThPP + Enzyme N6-(lipoyl)lysine and Thiamin diphosphate + [Dihydrolipoyllysine-residue (2-methylpropanoyl)transferase] S-(2-methylbutanoyl)dihydrolipoyllysine. 2-Methyl-1-hydroxybutyl-ThPP + Enzyme N6-(lipoyl)lysine <=> [Dihydrolipoyllysine-residue (2-methylpropanoyl)transferase] S-(2-methylbutanoyl)dihydrolipoyllysine + Thiamin diphosphate (R07604, EC 1.2.4.4). Catalysed by 2-oxoisovalerate dehydrogenase E1 component subunit alpha: pdhA_1, pdhA_2; 2-oxoisovalerate dehydrogenase E1 component subunit beta: GCM100_00290, GCM100_33110, GCM100_38620.
- [Dihydrolipoyllysine-residue succinyltransferase] S-succinyldihydrolipoyllysine => Succinyl-CoA + Enzyme N6-(dihydrolipoyl)lysine. Succinyl-CoA + Enzyme N6-(dihydrolipoyl)lysine <=> CoA + [Dihydrolipoyllysine-residue succinyltransferase] S-succinyldihydrolipoyllysine (R02570, EC 2.3.1.61). Catalysed by multifunctional 2-oxoglutarate metabolism enzyme: kgd.

Modules complete in this genome:
- Glycine cleavage system (M00621)
- Pyruvate oxidation, pyruvate => acetyl-CoA (M00307)
- Lipoic acid biosynthesis, plants and bacteria, octanoyl-ACP => dihydrolipoyl-E2/H (M00881)
